Organism: Cardamine hirsuta
Source: MapMan bin assignment (PLAZA 5.0)

Genes assigned to this bin (1):
- CARHR073120

MapMan bin: Phytohormone action > gibberellin > biosynthesis > ent-kaurene synthase
Identifier: 11.6.1.2
Parent bin: Phytohormone action > gibberellin > biosynthesis
